Organism: Candidatus Thorarchaeota archaeon bin27, genome GCA_020348985.1 (Asgardarchaeota); 3 of 14 orthologous groups of one pathway present.

- AbfR1, Transcriptional regulator of archaellar biosynthesis/biofilm formation AfbR (COG3355): JSW61_01730 (UCE10676.1, 91 aa), JSW61_02885 (UCE10890.1, 235 aa)
- ArnR, Transcriptional regulator of archaellar expression ArnR (COG4742): JSW61_00685 (UCE10474.1, 251 aa), JSW61_00765 (UCE10490.1, 314 aa), JSW61_00785 (UCE10494.1, 258 aa), JSW61_09175 (UCE09143.1, 289 aa)
- ArlK, Pre-archaellin peptidase ArlK/FlaK/PibD, includes N-terminal A24 peptidase domain (COG6082): JSW61_06890 (UCE11651.1, 164 aa)
Not found in this genome: ArlA (COG1681), ArlJ (COG1955), ArlH (COG2874), ArlD (COG3351), ArlC (COG3352), ArlF (COG3353), ArlG (COG3354), ArlX (COG6090), CheF (COG2469), EarA (COG3373), TbsP (COG6084)

Pathway or system: Archaella.
